Membrane Lipid Metabolism in Oceanicola granulosus HTCC2516
Subsystem of EMBL GEMs Oceanicola granulosus HTCC2516, a genome-scale metabolic model of Oceanicola granulosus HTCC2516. It holds 56 reactions and 32 genes.
The model file names no subsystems; reactions are grouped by the subsystem or pathway that their identifiers have in BiGG, VMH, KEGG or MetaCyc, so a group may be only a fragment of its pathway.

- Butanoyl-CoA + FAD <-> Crotonoyl-CoA + FADH2 in the cytosol. Acyl-CoA dehydrogenase (butanoyl-CoA) (EC 1.3.99.3), encoded by WP_007256233.1 or WP_007257014.1.
- (S)-3-Hydroxybutanoyl-CoA <-> Crotonoyl-CoA + H2O in the cytosol. 3-hydroxyacyl-CoA dehydratase (3-hydroxybutanoyl-CoA) (EC 4.2.1.55), encoded by WP_007255545.1 or WP_007257019.1 or WP_007257037.1.
- FAD + Hexanoyl-CoA (n-C6:0CoA) <-> FADH2 + Trans-Hex-2-enoyl-CoA in the cytosol. Acyl-CoA dehydrogenase (hexanoyl-CoA) (EC 1.3.99.3), encoded by WP_007256233.1 or WP_007257014.1.
- (S)-3-Hydroxyhexanoyl-CoA <-> H2O + Trans-Hex-2-enoyl-CoA in the cytosol. 3-hydroxyacyl-CoA dehydratase (3-hydroxyhexanoyl-CoA) (EC 4.2.1.74), encoded by WP_007254528.1 or WP_007255545.1 or WP_007256192.1 or WP_007257037.1.
- FAD + Octanoyl-CoA (n-C8:0CoA) <-> FADH2 + Trans-Oct-2-enoyl-CoA in the cytosol. Acyl-CoA dehydrogenase (octanoyl-CoA) (EC 1.3.99.3), encoded by WP_007256233.1 or WP_007257014.1.
- (S)-3-Hydroxyoctanoyl-CoA <-> H2O + Trans-Oct-2-enoyl-CoA in the cytosol. 3-hydroxyacyl-CoA dehydratase (3-hydroxyoctanoyl-CoA) (EC 4.2.1.74), encoded by WP_007254528.1 or WP_007255545.1 or WP_007256192.1 or WP_007257037.1.
- Dodecanoyl-CoA (n-C12:0CoA) + FAD -> Trans-Dodec-2-enoyl-CoA + FADH2 in the cytosol. Acyl-CoA dehydrogenase (dodecanoyl-CoA) (EC 1.3.99.3), encoded by WP_007256233.1 or WP_007257014.1.
- (S)-3-Hydroxydodecanoyl-CoA <-> Trans-Dodec-2-enoyl-CoA + H2O in the cytosol. 3-hydroxyacyl-CoA dehydratase (3-hydroxydodecanoyl-CoA) (EC 4.2.1.74), encoded by WP_007255545.1 or WP_007257037.1.
- FAD + Tetradecanoyl-CoA (n-C14:0CoA) <-> FADH2 + Trans-Tetradec-2-enoyl-CoA in the cytosol. Acyl-CoA dehydrogenase (tetradecanoyl-CoA) (EC 1.3.99.3), encoded by WP_007256233.1 or WP_007257014.1.
- Tetradecenoyl-CoA (n-C14:1CoA) <-> Trans-Tetradec-2-enoyl-CoA in the cytosol. 3-cis-2-trans-enoyl-CoA isomerase (EC 5.3.3.8), encoded by WP_007256295.1 or WP_007257037.1.
- (S)-3-Hydroxytetradecanoyl-CoA <-> H2O + Trans-Tetradec-2-enoyl-CoA in the cytosol. 3-hydroxyacyl-CoA dehydratase (3-hydroxytetradecanoyl-CoA) (EC 4.2.1.74), encoded by WP_007254528.1 or WP_007255545.1 or WP_007256192.1 or WP_007257037.1.
- FAD + Stearoyl-CoA (n-C18:0CoA) <-> FADH2 + Trans-Octadec-2-enoyl-CoA in the cytosol. Acyl-CoA dehydrogenase (octadecanoyl-CoA), encoded by WP_007256233.1 or WP_007257014.1.
- Octadecenoyl-CoA (n-C18:1CoA) <-> Trans-Octadec-2-enoyl-CoA in the cytosol. 3-cis-2-trans-enoyl-CoA isomerase (EC 5.3.3.8), encoded by WP_007256295.1 or WP_007257037.1.
- (S)-3-Hydroxyoctadecanoyl-CoA <-> H2O + Trans-Octadec-2-enoyl-CoA in the cytosol. 3-hydroxyacyl-CoA dehydratase (3-hydroxyoctadecanoyl-CoA) (EC 4.2.1.134), encoded by WP_007257037.1.
- Hexadecenoyl-CoA (n-C16:1CoA) <-> Trans-Hexadec-2-enoyl-CoA in the cytosol. 3-cis-2-trans-enoyl-CoA isomerase (EC 5.3.3.8), encoded by WP_007256295.1 or WP_007257037.1.
- FAD + Palmitoyl-CoA (n-C16:0CoA) <-> FADH2 + Trans-Hexadec-2-enoyl-CoA in the cytosol. Acyl-CoA dehydrogenase (hexadecanoyl-CoA) (EC 1.3.99.3), encoded by WP_007256233.1 or WP_007257014.1.
- (S)-3-Hydroxyhexadecanoyl-CoA <-> H2O + Trans-Hexadec-2-enoyl-CoA in the cytosol. 3-hydroxyacyl-CoA dehydratase (3-hydroxyhexadecanoyl-CoA) (EC 4.2.1.74), encoded by WP_007254528.1 or WP_007255545.1 or WP_007256192.1 or WP_007257037.1.
- 2 Acetyl-CoA <-> Acetoacetyl-CoA + CoA in the cytosol. Acetyl-CoA C-acetyltransferase (EC 2.3.1.9), encoded by WP_007256230.1 or WP_007256871.1 or WP_007257005.1 or WP_040615768.1.
- Acetoacetyl-CoA + H+ + NADH <-> (S)-3-Hydroxybutanoyl-CoA + NAD+ in the cytosol. 3-hydroxyacyl-CoA dehydrogenase (acetoacetyl-CoA) (EC 1.1.1.35), encoded by WP_007255254.1 or WP_007257098.1.
- (S)-3-Hydroxybutanoyl-CoA + NAD+ -> Acetoacetyl-CoA + H+ + NADH in the cytosol. 3-hydroxyacyl-CoA dehydrogenase (acetoacetyl-CoA) (EC 1.1.1.35), encoded by WP_007256295.1 or WP_007257019.1.
- Acetyl-CoA + Butanoyl-CoA <-> 3-Oxohexanoyl-CoA + CoA in the cytosol. Acetyl-CoA C-acyltransferase (butanoyl-CoA) (r) (EC 2.3.1.9), encoded by WP_007256230.1 or WP_007256871.1.
- 3-Oxohexanoyl-CoA + H+ + NADH <-> (S)-3-Hydroxyhexanoyl-CoA + NAD+ in the cytosol. 3-hydroxyacyl-CoA dehydrogenase (3-oxohexanoyl-CoA) (EC 1.1.1.35), encoded by WP_007255254.1 or WP_007257098.1.
- (S)-3-Hydroxyhexanoyl-CoA + NAD+ -> 3-Oxohexanoyl-CoA + H+ + NADH in the cytosol. 3-hydroxyacyl-CoA dehydrogenase (3-oxohexanoyl-CoA) (EC 1.1.1.35), encoded by WP_007256295.1.
- Acetyl-CoA + Hexanoyl-CoA (n-C6:0CoA) <-> 3-Oxooctanoyl-CoA + CoA in the cytosol. Acetyl-CoA C-acyltransferase (hexanoyl-CoA) (r) (EC 2.3.1.9), encoded by WP_007256230.1.
- 3-Oxooctanoyl-CoA + H+ + NADH <-> (S)-3-Hydroxyoctanoyl-CoA + NAD+ in the cytosol. 3-hydroxyacyl-CoA dehydrogenase (3-oxooctanoyl-CoA) (EC 1.1.1.35), encoded by WP_007255254.1 or WP_007257098.1.
- (S)-3-Hydroxyoctanoyl-CoA + NAD+ -> 3-Oxooctanoyl-CoA + H+ + NADH in the cytosol. 3-hydroxyacyl-CoA dehydrogenase (3-oxooctanoyl-CoA) (EC 1.1.1.35), encoded by WP_007256295.1.
- Acetyl-CoA + Octanoyl-CoA (n-C8:0CoA) <-> 3-Oxodecanoyl-CoA + CoA in the cytosol. Acetyl-CoA C-acyltransferase (octanoyl-CoA) (r) (EC 2.3.1.9), encoded by WP_007256230.1.
- 3-Oxodecanoyl-CoA + H+ + NADH <-> (S)-3-Hydroxydecanoyl-CoA + NAD+ in the cytosol. 3-hydroxyacyl-CoA dehydrogenase (3-oxodecanoyl-CoA) (EC 1.1.1.35), encoded by WP_007255254.1 or WP_007257098.1.
- (S)-3-Hydroxydecanoyl-CoA <-> Trans-Dec-2-enoyl-CoA + H2O in the cytosol. 3-hydroxyacyl-CoA dehydratase (3-hydroxydecanoyl-CoA) (EC 4.2.1.74), encoded by WP_007254528.1 or WP_007255545.1 or WP_007256192.1 or WP_007257037.1.
- Decanoyl-CoA (n-C10:0CoA) + FAD <-> Trans-Dec-2-enoyl-CoA + FADH2 in the cytosol. Acyl-CoA dehydrogenase (decanoyl-CoA) (EC 1.3.99.3), encoded by WP_007256233.1 or WP_007257014.1.
- (S)-3-Hydroxydecanoyl-CoA + NAD+ -> 3-Oxodecanoyl-CoA + H+ + NADH in the cytosol. 3-hydroxyacyl-CoA dehydrogenase (3-oxodecanoyl-CoA) (EC 1.1.1.35), encoded by WP_007256295.1.
- 3-Oxododecanoyl-CoA + CoA -> Acetyl-CoA + Decanoyl-CoA (n-C10:0CoA) in the cytosol. Acetyl-CoA C-acyltransferase (decanoyl-CoA) (r) (EC 2.3.1.9), encoded by WP_007256230.1.
- Acetyl-CoA + Dodecanoyl-CoA (n-C12:0CoA) <-> 3-Oxotetradecanoyl-CoA + CoA in the cytosol. Acetyl-CoA C-acyltransferase (dodecanoyl-CoA) (r) (EC 2.3.1.9), encoded by WP_007256230.1.
- 3-Oxotetradecanoyl-CoA + H+ + NADH <-> (S)-3-Hydroxytetradecanoyl-CoA + NAD+ in the cytosol. 3-hydroxyacyl-CoA dehydrogenase (3-oxotetradecanoyl-CoA) (EC 1.1.1.35), encoded by WP_007255254.1 or WP_007257098.1.
- (S)-3-Hydroxytetradecanoyl-CoA + NAD+ -> 3-Oxotetradecanoyl-CoA + H+ + NADH in the cytosol. 3-hydroxyacyl-CoA dehydrogenase (3-oxotetradecanoyl-CoA) (EC 1.1.1.35), encoded by WP_007256295.1.
- Acetyl-CoA + Tetradecanoyl-CoA (n-C14:0CoA) <-> 3-Oxohexadecanoyl-CoA + CoA in the cytosol. Acetyl-CoA C-acyltransferase (tetradecanoyl-CoA) (r) (EC 2.3.1.9), encoded by WP_007256230.1.
- 3-Oxohexadecanoyl-CoA + H+ + NADH <-> (S)-3-Hydroxyhexadecanoyl-CoA + NAD+ in the cytosol. 3-hydroxyacyl-CoA dehydrogenase (3-oxohexadecanoyl-CoA) (EC 1.1.1.35), encoded by WP_007255254.1 or WP_007257098.1.
- (S)-3-Hydroxyhexadecanoyl-CoA + NAD+ -> 3-Oxohexadecanoyl-CoA + H+ + NADH in the cytosol. 3-hydroxyacyl-CoA dehydrogenase (3-oxohexadecanoyl-CoA) (EC 1.1.1.35), encoded by WP_007256295.1.
- 3-Oxooctadecanoyl-CoA + CoA <-> Acetyl-CoA + Palmitoyl-CoA (n-C16:0CoA) in the cytosol. Acetyl-CoA acyltransferase (hexadecanoyl-CoA), (r), encoded by WP_007256230.1.
- Acetyl-CoA + ATP + Bicarbonate -> ADP + H+ + Malonyl-CoA + Phosphate in the cytosol. Acetyl-CoA carboxylase (EC 6.4.1.2), encoded by WP_007253892.1 and WP_007253893.1 and WP_007255380.1 and WP_007255978.1.
- Acyl carrier protein + Malonyl-CoA <-> CoA + Malonyl-[acyl-carrier protein] in the cytosol. Malonyl-CoA-ACP transacylase (EC 2.3.1.86), encoded by WP_007253968.1 or (WP_007253968.1 and WP_007253970.1).
- Acetoacetyl-ACP + 14 H+ + 4 Malonyl-[acyl-carrier protein] + 10 NADPH -> 4 Acyl carrier protein + 4 CO2 + Dodecanoyl-ACP (n-C12:0ACP) + 5 H2O + 10 NADP+ in the cytosol. Fatty acid biosynthesis (n-C12:0), encoded by (WP_007253931.1 and WP_007253969.1 and WP_007254264.1 and WP_007256437.1) or (WP_007253931.1 and WP_007253969.1 and WP_007254264.1 and WP_040615444.1) or (WP_007253969.1 and WP_007254264.1 and WP_007256436.1 and WP_007256437.1) or (WP_007253969.1 and WP_007254264.1 and WP_007256436.1 and WP_040615444.1).
- Acyl carrier protein + Acetyl-CoA <-> Acetyl-ACP + CoA in the cytosol. Acetyl-CoA ACP transacylase (EC 2.3.1.86), encoded by WP_007253572.1 or WP_007256437.1 or WP_007256606.1 or WP_040614969.1 or (WP_007253572.1 and WP_007253970.1).
- Acetyl-ACP + H+ + Malonyl-[acyl-carrier protein] -> Acyl carrier protein + Acetoacetyl-ACP + CO2 in the cytosol. Beta-ketoacyl-ACP synthase (EC 2.3.1.86), encoded by WP_007253572.1 or WP_007256437.1 or WP_007256606.1 or WP_040614969.1 or WP_040615444.1 or (WP_007253572.1 and WP_040615444.1).
- Acetoacetyl-ACP + 17 H+ + 5 Malonyl-[acyl-carrier protein] + 12 NADPH -> 5 Acyl carrier protein + 5 CO2 + 6 H2O + Myristoyl-ACP (n-C14:0ACP) + 12 NADP+ in the cytosol. Fatty acid biosynthesis (n-C14:0), encoded by (WP_007253931.1 and WP_007253969.1 and WP_007254264.1 and WP_007256437.1) or (WP_007253931.1 and WP_007253969.1 and WP_007254264.1 and WP_040615444.1) or (WP_007253969.1 and WP_007254264.1 and WP_007256436.1 and WP_007256437.1) or (WP_007253969.1 and WP_007254264.1 and WP_007256436.1 and WP_040615444.1).
- Acetoacetyl-ACP + 16 H+ + 5 Malonyl-[acyl-carrier protein] + 11 NADPH -> 5 Acyl carrier protein + 5 CO2 + 6 H2O + 11 NADP+ + Cis-tetradec-7-enoyl-[acyl-carrier protein] (n-C14:1) in the cytosol. Fatty acid biosynthesis (n-C14:1), encoded by WP_007253931.1 and WP_007253969.1 and WP_007254264.1 and WP_007256436.1 and WP_007256437.1.
- Acetoacetyl-ACP + 20 H+ + 6 Malonyl-[acyl-carrier protein] + 14 NADPH -> 6 Acyl carrier protein + 6 CO2 + 7 H2O + 14 NADP+ + Palmitoyl-ACP (n-C16:0ACP) in the cytosol. Fatty acid biosynthesis (n-C16:0), encoded by (WP_007253931.1 and WP_007253969.1 and WP_007254264.1 and WP_007256437.1) or (WP_007253931.1 and WP_007253969.1 and WP_007254264.1 and WP_040615444.1) or (WP_007253969.1 and WP_007254264.1 and WP_007256436.1 and WP_007256437.1) or (WP_007253969.1 and WP_007254264.1 and WP_007256436.1 and WP_040615444.1).
- Acetoacetyl-ACP + 19 H+ + 6 Malonyl-[acyl-carrier protein] + 13 NADPH -> 6 Acyl carrier protein + 6 CO2 + 7 H2O + Cis-hexadec-9-enoyl-[acyl-carrier protein] (n-C16:1) + 13 NADP+ in the cytosol. Fatty acid biosynthesis (n-C16:1), encoded by WP_007253931.1 and WP_007253969.1 and WP_007254264.1 and WP_007256436.1 and WP_007256437.1.
- Acetoacetyl-ACP + 22 H+ + 7 Malonyl-[acyl-carrier protein] + 15 NADPH -> 7 Acyl carrier protein + 7 CO2 + 8 H2O + 15 NADP+ + Cis-octadec-11-enoyl-[acyl-carrier protein] (n-C18:1) in the cytosol. Fatty acid biosynthesis (n-C18:1), encoded by WP_007253931.1 and WP_007253969.1 and WP_007254264.1 and WP_007256436.1 and WP_007256437.1 and WP_040615444.1.
- Dodecanoyl-ACP (n-C12:0ACP) + 2 H+ + Malonyl-[acyl-carrier protein] + NADPH -> (R)-3-Hydroxytetradecanoyl-[acyl-carrier protein] + Acyl carrier protein + CO2 + NADP+ in the cytosol. 3-hydroxy-myristoyl-ACP synthesis, encoded by (WP_007253969.1 and WP_007256437.1) or (WP_007253969.1 and WP_040615444.1) or (WP_007253572.1 and WP_007256982.1 and WP_040615444.1) or (WP_007253572.1 and WP_007257101.1 and WP_040615444.1) or (WP_007253572.1 and WP_040615444.1 and WP_040616136.1).
- Acetyl-CoA + H+ + Malonyl-[acyl-carrier protein] -> Acetoacetyl-ACP + CO2 + CoA in the cytosol. Beta-ketoacyl-ACP synthase (2) (EC 2.3.1.180), encoded by WP_007253572.1 or WP_007256606.1 or WP_040614969.1 or (WP_007253572.1 and WP_040615444.1).
- H+ + Malonyl-[acyl-carrier protein] -> Acetyl-ACP + CO2 in the cytosol. Malonyl-ACP decarboxylase (EC 4.1.1.87), encoded by WP_007253572.1 or WP_007256437.1 or WP_007256606.1 or WP_040614969.1 or WP_040615444.1.
- 3-Oxododecanoyl-CoA + H+ + NADH <-> (S)-3-Hydroxydodecanoyl-CoA + NAD+ in the cytosol. 3-hydroxyacyl-CoA dehydrogenase (3-oxododecanoyl-CoA) (EC 1.1.1.35), encoded by WP_007255254.1 or WP_007257098.1.
- (S)-3-Hydroxydodecanoyl-CoA + NAD+ -> 3-Oxododecanoyl-CoA + H+ + NADH in the cytosol. 3-hydroxyacyl-CoA dehydrogenase (3-oxododecanoyl-CoA) (EC 1.1.1.35), encoded by WP_007256295.1.
- 3-Oxooctadecanoyl-CoA + H+ + NADH <-> (S)-3-Hydroxyoctadecanoyl-CoA + NAD+ in the cytosol. 3-hydroxyacyl-CoA dehydrogenase (3-oxooctadecanoyl-CoA), peroxisomal (EC 1.1.1.35), encoded by WP_007255254.1 or WP_007257098.1.
- (S)-3-Hydroxyoctadecanoyl-CoA + NAD+ -> 3-Oxooctadecanoyl-CoA + H+ + NADH in the cytosol. 3-hydroxyacyl-CoA dehydrogenase (3-oxooctadecanoyl-CoA) (EC 1.1.1.35), encoded by WP_007256295.1.